CRISPR-Cas system in Weeksella virosa DSM 16922

Genome GCF_000189415.1 (Bacteroidota); 2 of 46 orthologous groups present.

- Cas1, CRISPR-Cas system-associated integrase Cas1 (COG1518): WEEVI_RS09520 (WP_013598929.1, 296 aa)
- Cas9, CRISPR-Cas system type-II protein Cas9 (COG3513): WEEVI_RS09525 (WP_013598930.1, 1440 aa)
Not found in this genome: Cas3 (COG1203), Csm5 (COG1332), Cmr4 (COG1336), Csm3 (COG1337), Cas2 (COG1343), Cas10 (COG1353), Cmr1 (COG1367), Csm2 (COG1421), Cas4 (COG1468), Csx1 (COG1517), Csm4 (COG1567), Cas6 (COG1583), Cmr6 (COG1604), Cas5 (COG1688), Cmr3 (COG1769), Cas7 (COG1857), Cas3 (COG2254), Cmr5 (COG3337), Csa3 (COG3415), Cas7 (COG3649), Csm6 (COG4006), Cas4 (COG4343), Cas6a (COG5551), Cas10d (COG5930), Cas12a (COG5931), Cas3f (COG5932), Cas5f (COG5933), Cas6e (COG5934), Cas6f (COG5935), Cas7f (COG5936), Cas8a4 (COG5937), Cas8b1 (COG5938), Cas8b2 (COG5939), Cas8b3 (COG5940), Cas8c (COG5941), Cas8e (COG5942), Cas8f (COG5943), Cas8g1 (COG5944), Csb1gr7 (COG5945), Csb5gr5 (COG5946), Csc1gr5 (COG5947), Csc2gr7 (COG5948), Cse2gr11 (COG5949), Csx10gr5 (COG5950)
